L-phenylalanine biosynthesis in Paenibacillus rhizophilus

Class: Amino-acid biosynthesis. Proteins placed by automatic annotation (unreviewed entries).

Sub-pathway: phenylpyruvate from prephenate
Step 1 of 1: prephenate dehydratase (EC 4.2.1.51). Genes: pheA (EH198_09080, A0A3N9PAF1)
  prephenate + H(+) = 3-phenylpyruvate + CO2 + H2O [RHEA:21648]
